Glycogen metabolism in Aquila chrysaetos chrysaetos

Class: Glycan biosynthesis. Proteins placed by automatic annotation (unreviewed entries).

Other members. Genes: PHKB (A0A663DU62), PHKA2 (A0A663E2X9), PHKA1 (A0A663EIN8)
